A KEGG organism pathway
Organism: Odobenus rosmarus divergens (Pacific walrus) (Eukaryotes > Animals > Mammals > Carnivora)
Projected from a reference pathway through KEGG orthologs, so not all of it need apply to this organism.

Interactions and regulation (reference wiring, genes placed by orthology)
  Key: -> activation, -| inhibition, => induced expression, =| repressed expression, --- binding, -+- dissociation, ..> indirect effect, -/- lost interaction, ... state change.
  TLR3 -> TICAM1
  TICAM1 -> TRAF3
  TRAF3 -> the complex of TBK1 + IKBKE
  the complex of TBK1 + IKBKE -> IRF7; IRF3 (phosphorylation)
  IRF7 -> IRF7; the complex of IRF7 + IRF3 (indirect effect)
  IRF7 => IFNA5 group (IFNA5, 101374322 [IFNA], 101374610 [IFNA], 101377641 [IFNA], 101379735 [IFNA])
  the complex of IRF7 + IRF3 -> EP300/CREBBP
  EP300/CREBBP => IFNB1
  IRF3 -> IRF3 (indirect effect)
  IRF3 -> EP300/CREBBP
  IFNB1 group (IFNB1, IFNA5, 101374322 [IFNA], 101374610 [IFNA], 101377641 [IFNA], 101379735 [IFNA]) -> IFNAR1/IFNAR2
  IFNAR1/IFNAR2 -> JAK1; TYK2
  JAK1 -> the complex of STAT2 + STAT1
  the complex of STAT2 + STAT1 --- IRF9
  IRF9 => IRF7; EIF2AK2
  TYK2 -> the complex of STAT2 + STAT1
  FAS -> FADD
  FADD -> CASP8
  CASP8 -> BID
  BID -> BAX; BAK1
  BAK1 -> 101386882 [CYC]/101386944 [CYC] (indirect effect)
  101386882 [CYC]/101386944 [CYC] -> BAX (indirect effect)
  101386882 [CYC]/101386944 [CYC] -> CASP9
  CASP9 -> CASP3
  MAPK13 group (MAPK13, MAPK14, MAPK11, MAPK12) --- MAP2K6; MAPKAPK2
  MAPKAPK2 -| ZFP36 (phosphorylation)
  ZFP36 -> IL6; CSF2 (indirect effect)
  MAP2K6 --- MAPKAPK2
  MAPK13 group -> MAPKAPK2 (phosphorylation)
  TNFRSF1A -> TRADD
  TRADD -> TRAF2
  TRAF2 -> CHUK/IKBKB/IKBKG
  CHUK/IKBKB/IKBKG phosphorylates NFKBIA
  NFKB1/RELA -+- NFKBIA
  the complex of ATG14 + PIK3C3 + BECN2/BECN1 -> MAP1LC3B/MAP1LC3C/MAP1LC3A
  ATG3 -> MAP1LC3B/MAP1LC3C/MAP1LC3A
  TP53 => CDKN1A
  CDKN1A -| CDK4/CDK6
  CDK4/CDK6 phosphorylates RB1
  RB1 -+- E2F1/E2F2/E2F3
  GNB1 group (GNB1, GNB2, GNB3, GNB4, GNB5, GNG2, GNG3, GNG4, GNG5, GNG7, GNG8, GNG10, GNG11, GNG12, GNG13, GNGT1, GNGT2, 101368814 [GNG12], 101379027 [GNG12]) -> PIK3CG/PIK3R5/PIK3R6; HRAS group (HRAS, KRAS, NRAS, 101367134 [HRAS])
  HRAS group -> RAF1
  RAF1 -> MAP2K1/MAP2K2 (phosphorylation)
  MAP2K1/MAP2K2 -> MAPK1/MAPK3 (phosphorylation)
  MAPK1/MAPK3 -> HIF1A; FOS/JUN (phosphorylation)
  HIF1A => VEGFA; 101365347 [CXCL1_2_3]/101377249 [CXCL1_2_3]; FGF2
  FOS/JUN => PDGFB; VEGFA; ANGPT2; 101365347 [CXCL1_2_3]/101377249 [CXCL1_2_3]; FGF2
  PIK3CG/PIK3R5/PIK3R6 -> PREX1 (indirect effect)
  PREX1 -> RAC1/101366544 [RAC1]
  RAC1/101366544 [RAC1] -> MAPK10/MAPK8/MAPK9 (indirect effect)
  MAPK10/MAPK8/MAPK9 -> NFKB1/RELA
  NFKB1/RELA => IL6; CXCL8; 101365347 [CXCL1_2_3]/101377249 [CXCL1_2_3]; FGF2
  SYK -> HRAS group; PIK3CA group (PIK3CA, PIK3CB, PIK3CD, PIK3R1, PIK3R2, PIK3R3); PLCG2
  PIK3CA group -> Phosphatidylinositol-3,4,5-trisphosphate
  Phosphatidylinositol-3,4,5-trisphosphate -> AKT2/AKT3/AKT1
  AKT2/AKT3/AKT1 -> MTOR (indirect effect)
  AKT2/AKT3/AKT1 -> CHUK/IKBKB/IKBKG (phosphorylation)
  NFKBIA -+- NFKB1/RELA
  PLCG2 -> D-myo-Inositol 1,4,5-trisphosphate; Diacylglycerol
  D-myo-Inositol 1,4,5-trisphosphate -> ITPR1/ITPR2/ITPR3
  ITPR1/ITPR2/ITPR3 -> Calcium cation
  Calcium cation -> CALM2 group (CALM2, CALML6, CALM3, CALML3, CALML5, CALM1, CALML4, 101372085 [CALM], 101373722 [CALM], 101386691 [CALM])
  CALM2 group --- PPP3CA group (PPP3CA, PPP3CB, PPP3CC, PPP3R2, PPP3R1)
  PPP3CA group -> NFATC1 group (NFATC1, NFATC2, NFATC3, NFATC4) (dephosphorylation)
  NFATC1 group => RCAN1; 101365347 [CXCL1_2_3]/101377249 [CXCL1_2_3]; FGF2
  PLCG1 -> D-myo-Inositol 1,4,5-trisphosphate; Diacylglycerol
  MAP2K4/MAP2K7 -> MAPK10/MAPK8/MAPK9
  MAPK10/MAPK8/MAPK9 -> FOS/JUN (phosphorylation)
  IL6ST -> JAK2
  JAK2 -> STAT3
  GSK3B -| CTNNB1 (phosphorylation)
  CTNNB1 -> TCF7 group (TCF7, TCF7L1, TCF7L2, LEF1)
  TCF7 group => JUN; CREB1; CCND1; MYC

Genes
  PIK3C3 (101365381): phosphatidylinositol 3-kinase catalytic subunit type 3 isoform X1 [K00914; EC 2.7.1.137]
  PIK3CA (101370689): phosphatidylinositol 4,5-bisphosphate 3-kinase catalytic subunit alpha isoform [K00922; EC 2.7.1.153]
  PIK3CB (101385241): phosphatidylinositol 4,5-bisphosphate 3-kinase catalytic subunit beta isoform isoform X1 [K00922; EC 2.7.1.153]
  PIK3CD (101385267): phosphatidylinositol 4,5-bisphosphate 3-kinase catalytic subunit delta isoform [K00922; EC 2.7.1.153]
  PLCG1 (101380728): 1-phosphatidylinositol 4,5-bisphosphate phosphodiesterase gamma-1 isoform X2 [K01116; EC 3.1.4.11]
  CDK4 (101362330): cyclin-dependent kinase 4 isoform X1 [K02089; EC 2.7.11.22]
  CDK6 (101378405): cyclin-dependent kinase 6 [K02091; EC 2.7.11.22]
  CTNNB1 (101378737): catenin beta-1 isoform X1 [K02105]
  BAX (101371652): apoptosis regulator BAX isoform X1 [K02159]
  CALM2 (101366685): calmodulin isoform X1 [K02183]
  CALML6 (101370824): calmodulin-like protein 6 [K02183]
  CALM3 (101371788): calmodulin [K02183]
  101372085: calmodulin-A-like [K02183]
  101373722: calmodulin-alpha-like [K02183]
  CALML3 (101376265): calmodulin-like protein 3 [K02183]
  CALML5 (101376564): calmodulin-like protein 5 [K02183]
  CALM1 (101379187): calmodulin isoform X1 [K02183]
  CALML4 (101384567): LOW QUALITY PROTEIN: calmodulin-like protein 4 [K02183]
  101386691: calmodulin-like [K02183]
  CASP3 (101371336): caspase-3 isoform X2 [K02187; EC 3.4.22.56]
  FADD (101385048): FAS-associated death domain protein [K02373]
  NFKB1 (101371488): nuclear factor NF-kappa-B p105 subunit isoform X1 [K02580]
  TCF7 (101376237): transcription factor 7 isoform X3 [K02620]
  PIK3R1 (101370100): phosphatidylinositol 3-kinase regulatory subunit alpha isoform X1 [K02649]
  PIK3R2 (101371800): phosphatidylinositol 3-kinase regulatory subunit beta [K02649]
  PIK3R3 (101374787): phosphatidylinositol 3-kinase regulatory subunit gamma [K02649]
  101367134: GTPase HRas-like [K02833]
  HRAS (101372786): GTPase HRas isoform X1 [K02833]
  UBA52 (101378176): ubiquitin-60S ribosomal protein L40 isoform X2 [K02927]
  RPS27A (101385092): ubiquitin-40S ribosomal protein S27a [K02977]
  GSK3B (101365718): glycogen synthase kinase-3 beta isoform X1 [K03083; EC 2.7.11.26]
  TNFRSF1A (101386839): tumor necrosis factor receptor superfamily member 1A [K03158]
  TRADD (101368290): tumor necrosis factor receptor type 1-associated DEATH domain protein isoform X2 [K03171]
  TRAF2 (101371938): TNF receptor-associated factor 2 [K03173; EC 2.3.2.27]
  TRAF3 (101374855): TNF receptor-associated factor 3 isoform X1 [K03174]
  C3 (101385252): complement C3 [K03990]
  CCR1 (101385489): C-C chemokine receptor type 1 [K04176]
  CCR3 (101385778): C-C chemokine receptor type 3 [K04178]
  CCR4 (101365020): C-C chemokine receptor type 4 [K04179]
  CCR5 (101386361): C-C chemokine receptor type 5 [K04180]
  CCR8 (101363857): C-C chemokine receptor type 8 [K04183]
  101368814: guanine nucleotide-binding protein G(I)\/G(S)\/G(O) subunit gamma-7-like [K04347]
  GNG12 (101374080): guanine nucleotide-binding protein G(I)/G(S)/G(O) subunit gamma-12 [K04347]
  101379027: guanine nucleotide-binding protein G(I)\/G(S)\/G(O) subunit gamma-12 [K04347]
  PPP3CA (101363063): serine/threonine-protein phosphatase 2B catalytic subunit alpha isoform isoform X1 [K04348; EC 3.1.3.16]
  PPP3CB (101363831): serine/threonine-protein phosphatase 2B catalytic subunit beta isoform isoform X2 [K04348; EC 3.1.3.16]
  PPP3CC (101385000): serine/threonine-protein phosphatase 2B catalytic subunit gamma isoform isoform X2 [K04348; EC 3.1.3.16]
  RAF1 (101372149): RAF proto-oncogene serine/threonine-protein kinase isoform X2 [K04366; EC 2.7.11.1]
  MAP2K1 (101365373): dual specificity mitogen-activated protein kinase kinase 1 isoform X1 [K04368; EC 2.7.12.2]
  MAP2K2 (101376586): dual specificity mitogen-activated protein kinase kinase 2 [K04369; EC 2.7.12.2]
  MAPK1 (101372573): mitogen-activated protein kinase 1 isoform X1 [K04371; EC 2.7.11.24]
  MAPK3 (101382213): mitogen-activated protein kinase 3 isoform X1 [K04371; EC 2.7.11.24]
  MYC (101369253): myc proto-oncogene protein [K04377]
  FOS (101366773): proto-oncogene c-Fos isoform X1 [K04379]
  FAS (101369551): tumor necrosis factor receptor superfamily member 6 [K04390]
  101366544: LOW QUALITY PROTEIN: ras-related C3 botulinum toxin substrate 1-like [K04392]
  RAC1 (101378519): ras-related C3 botulinum toxin substrate 1 isoform X1 [K04392]
  CASP8 (101365855): caspase-8 isoform X1 [K04398; EC 3.4.22.61]
  CASP9 (101362812): caspase-9 isoform X1 [K04399; EC 3.4.22.62]
  MAP2K4 (101386473): dual specificity mitogen-activated protein kinase kinase 4 isoform X2 [K04430; EC 2.7.12.2]
  MAP2K7 (101382078): dual specificity mitogen-activated protein kinase kinase 7 isoform X1 [K04431; EC 2.7.12.2]
  MAP2K6 (101382167): dual specificity mitogen-activated protein kinase kinase 6 [K04433; EC 2.7.12.2]
  MAPK10 (101367488): mitogen-activated protein kinase 10 isoform X1 [K04440; EC 2.7.11.24]
  MAPK8 (101374143): mitogen-activated protein kinase 8 isoform X3 [K04440; EC 2.7.11.24]
  MAPK9 (101376185): mitogen-activated protein kinase 9 isoform X2 [K04440; EC 2.7.11.24]
  MAPK13 (101377143): mitogen-activated protein kinase 13 isoform X1 [K04441; EC 2.7.11.24]
  MAPK14 (101377430): mitogen-activated protein kinase 14 isoform X1 [K04441; EC 2.7.11.24]
  MAPK11 (101382259): mitogen-activated protein kinase 11 isoform X1 [K04441; EC 2.7.11.24]
  MAPK12 (101382558): mitogen-activated protein kinase 12 [K04441; EC 2.7.11.24]
  MAPKAPK2 (101380197): MAP kinase-activated protein kinase 2 isoform X1 [K04443; EC 2.7.11.1]
  NFATC1 (101385449): nuclear factor of activated T-cells, cytoplasmic 1 [K04446]
  JAK2 (101375007): tyrosine-protein kinase JAK2 isoform X1 [K04447; EC 2.7.10.2]
  JUN (101368207): transcription factor AP-1 isoform X1 [K04448]
  TP53 (101362427): cellular tumor antigen p53 [K04451]
  AKT2 (101374757): RAC-beta serine/threonine-protein kinase isoform X1 [K04456; EC 2.7.11.1]
  AKT3 (101382320): RAC-gamma serine/threonine-protein kinase isoform X1 [K04456; EC 2.7.11.1]
  AKT1 (101383166): RAC-alpha serine/threonine-protein kinase isoform X1 [K04456; EC 2.7.11.1]
  CHUK (101364103): inhibitor of nuclear factor kappa-B kinase subunit alpha [K04467; EC 2.7.11.10]
  TCF7L1 (101382778): transcription factor 7-like 1 [K04490]
  TCF7L2 (101385846): transcription factor 7-like 2 isoform X3 [K04491]
  LEF1 (101372325): lymphoid enhancer-binding factor 1 isoform X2 [K04492]
  EP300 (101362815): histone acetyltransferase p300 [K04498; EC 2.3.1.48]
  CREBBP (101386879): CREB-binding protein isoform X1 [K04498; EC 2.3.1.48]
  CCND1 (101371532): G1/S-specific cyclin-D1 [K04503]
  GNB1 (101381482): guanine nucleotide-binding protein G(I)/G(S)/G(T) subunit beta-1 isoform X1 [K04536]
  GNB2 (101378633): guanine nucleotide-binding protein G(I)/G(S)/G(T) subunit beta-2 isoform X1 [K04537]
  GNB4 (101369300): guanine nucleotide-binding protein subunit beta-4 [K04538]
  GNB5 (101362117): guanine nucleotide-binding protein subunit beta-5 isoform X1 [K04539]
  GNG3 (101376879): guanine nucleotide-binding protein G(I)/G(S)/G(O) subunit gamma-3 [K04540]
  GNG4 (101369684): guanine nucleotide-binding protein G(I)/G(S)/G(O) subunit gamma-4 [K04541]
  GNG5 (101365462): guanine nucleotide-binding protein G(I)/G(S)/G(O) subunit gamma-5 [K04542]
  GNG7 (101363588): guanine nucleotide-binding protein G(I)/G(S)/G(O) subunit gamma-7 [K04543]
  GNG8 (101371482): guanine nucleotide-binding protein G(I)/G(S)/G(O) subunit gamma-8 [K04544]
  GNG10 (101370001): guanine nucleotide-binding protein G(I)/G(S)/G(O) subunit gamma-10 [K04545]
  GNG11 (101375712): guanine nucleotide-binding protein G(I)/G(S)/G(O) subunit gamma-11 [K04546]
  GNG13 (101382152): guanine nucleotide-binding protein G(I)/G(S)/G(O) subunit gamma-13 [K04547]
  GNGT1 (101375999): guanine nucleotide-binding protein G(T) subunit gamma-T1 isoform X1 [K04548]
  GNGT2 (101386155): guanine nucleotide-binding protein G(I)/G(S)/G(O) subunit gamma-T2 [K04549]
  STAT3 (101373587): signal transducer and activator of transcription 3 isoform X1 [K04692]
  IRF9 (101379624): interferon regulatory factor 9 isoform X1 [K04693]
  BID (101371120): BH3-interacting domain death agonist [K04726]
  NFKBIA (101384149): NF-kappa-B inhibitor alpha [K04734]
  RELA (101381225): transcription factor p65 [K04735]
  ITPR1 (101367743): inositol 1,4,5-trisphosphate receptor type 1 isoform X1 [K04958]
  ITPR2 (101377380): inositol 1,4,5-trisphosphate receptor type 2 [K04959]
  ITPR3 (101380808): inositol 1,4,5-trisphosphate receptor type 3 isoform X2 [K04960]
  IL6ST (101368221): interleukin-6 receptor subunit beta isoform X1 [K05060]
  IFNAR1 (101370046): interferon alpha/beta receptor 1 [K05130]
  IFNAR2 (101386107): interferon alpha/beta receptor 2 [K05131]
  IFNGR1 (101375882): interferon gamma receptor 1 [K05132]
  TLR3 (101378402): toll-like receptor 3 [K05401]
  IL6 (101377851): interleukin-6 isoform X1 [K05405]
  TBK1 (101362394): serine/threonine-protein kinase TBK1 isoform X2 [K05410; EC 2.7.11.10]
  IRF3 (101386524): interferon regulatory factor 3 [K05411]
  CD86 (101386232): T-lymphocyte activation antigen CD86 isoform X1 [K05413]
  101374322: interferon alpha [K05414]
  101374610: interferon alpha [K05414]
  101377641: interferon alpha [K05414]
  IFNA5 (101378214): interferon alpha-5 [K05414]
  101379735: interferon alpha [K05414]
  IFNB1 (101374900): interferon beta [K05415]
  CSF2 (101365120): granulocyte-macrophage colony-stimulating factor [K05427]
  VEGFA (101363442): vascular endothelial growth factor A [K05448]
  ANGPT2 (101366974): angiopoietin-2 isoform X1 [K05466]
  101365347: C-X-C motif chemokine 1/2/3 [K05505]
  101377249: C-X-C motif chemokine 1/2/3 [K05505]
  SRC (101368668): proto-oncogene tyrosine-protein kinase Src [K05704; EC 2.7.10.2]
  TICAM1 (101371542): TIR domain-containing adapter molecule 1 isoform X2 [K05842]
  LYN (101383639): tyrosine-protein kinase Lyn isoform X1 [K05854; EC 2.7.10.2]
  SYK (101373095): tyrosine-protein kinase SYK isoform X1 [K05855; EC 2.7.10.2]
  PLCG2 (101378505): 1-phosphatidylinositol 4,5-bisphosphate phosphodiesterase gamma-2 [K05859; EC 3.1.4.11]
  CREB1 (101383024): cyclic AMP-responsive element-binding protein 1 isoform X1 [K05870]
  PPP3R2 (101368686): calcineurin subunit B type 2 [K06268]
  PPP3R1 (101386271): calcineurin subunit B type 1 isoform X1 [K06268]
  ICAM1 (101375646): intercellular adhesion molecule 1 [K06490]
  RB1 (101386367): retinoblastoma-associated protein [K06618]
  E2F3 (101371945): transcription factor E2F3 isoform X1 [K06620]
  CDKN1A (101375107): cyclin-dependent kinase inhibitor 1 [K06625]
  101372021: HLA class I histocompatibility antigen, A-36 alpha chain-like [K06751]
  101382309: HLA class I histocompatibility antigen, B-41 alpha chain-like [K06751]
  101384872: class I histocompatibility antigen, Gogo-C*0201 alpha chain-like [K06751]
  MTOR (101363844): LOW QUALITY PROTEIN: serine/threonine-protein kinase mTOR [K07203; EC 2.7.11.1]
  IKBKB (101375346): inhibitor of nuclear factor kappa-B kinase subunit beta isoform X1 [K07209; EC 2.7.11.10]
  IKBKG (101384959): NF-kappa-B essential modulator isoform X2 [K07210]
  IKBKE (101366827): inhibitor of nuclear factor kappa-B kinase subunit epsilon [K07211; EC 2.7.11.10]
  GNB3 (101371845): guanine nucleotide-binding protein G(I)/G(S)/G(T) subunit beta-3 [K07825]
  GNG2 (101366315): guanine nucleotide-binding protein G(I)/G(S)/G(O) subunit gamma-2 [K07826]
  KRAS (101370458): GTPase KRas isoform X2 [K07827]
  NRAS (101363525): GTPase NRas [K07828]
  HIF1A (101374637): hypoxia-inducible factor 1-alpha isoform X1 [K08268]
  BECN2 (101368892): beclin [K08334]
  BECN1 (101382843): beclin [K08334]
  ATG3 (101364534): ubiquitin-like-conjugating enzyme ATG3 isoform X1 [K08343]
  101386882: cytochrome c [K08738]
  101386944: cytochrome c [K08738]
  UBC (101384766): polyubiquitin-C [K08770]
  HCK (101383723): tyrosine-protein kinase HCK isoform X2 [K08893; EC 2.7.10.2]
  E2F2 (101368301): transcription factor E2F2 [K09389]
  IRF7 (101374020): interferon regulatory factor 7 isoform X1 [K09447]
  CXCL8 (101365039): interleukin-8 [K10030]
  CLEC2B (101373684): C-type lectin domain family 2 member B [K10071]
  MAP1LC3B (101362570): microtubule-associated proteins 1A/1B light chain 3B isoform X2 [K10435]
  MAP1LC3C (101368597): microtubule-associated proteins 1A/1B light chain 3C [K10435]
  MAP1LC3A (101371527): microtubule-associated proteins 1A/1B light chain 3A [K10435]
  JAK1 (101365648): tyrosine-protein kinase JAK1 [K11217; EC 2.7.10.2]
  TYK2 (101377296): non-receptor tyrosine-protein kinase TYK2 isoform X1 [K11219; EC 2.7.10.2]
  STAT1 (101378785): signal transducer and activator of transcription 1-alpha/beta [K11220]
  STAT2 (101368050): signal transducer and activator of transcription 2 isoform X1 [K11221]
  PTGS2 (101375484): prostaglandin G/H synthase 2 [K11987; EC 1.14.99.1]
  PREX1 (101384753): phosphatidylinositol 3,4,5-trisphosphate-dependent Rac exchanger 1 protein [K12365]
  BAK1 (101380231): bcl-2 homologous antagonist/killer [K14021]
  ZFP36 (101380950): tristetraprolin [K15308]
  EIF2AK2 (101373670): interferon-induced, double-stranded RNA-activated protein kinase [K16195; EC 2.7.11.1]
  NFATC2 (101379396): nuclear factor of activated T-cells, cytoplasmic 2 isoform X1 [K17332]
  NFATC3 (101378978): nuclear factor of activated T-cells, cytoplasmic 3 isoform X1 [K17333]
  NFATC4 (101373256): nuclear factor of activated T-cells, cytoplasmic 4 isoform X2 [K17334]
  PDGFB (101370194): platelet-derived growth factor subunit B isoform X2 [K17386]
  E2F1 (101366721): transcription factor E2F1 [K17454]
  ATG14 (101385395): beclin 1-associated autophagy-related key regulator [K17889]
  RCAN1 (101368277): calcipressin-1 [K17901]
  FGF2 (101369428): LOW QUALITY PROTEIN: fibroblast growth factor 2 [K18497]
  PIK3CG (101362272): phosphatidylinositol 4,5-bisphosphate 3-kinase catalytic subunit gamma isoform isoform X1 [K21289; EC 2.7.1.153]
  PIK3R5 (101374579): phosphoinositide 3-kinase regulatory subunit 5 [K21290]
  PIK3R6 (101375062): phosphoinositide 3-kinase regulatory subunit 6 [K21290]
  CD200R1 (101371760): cell surface glycoprotein CD200 receptor [K21668]
  CD200R1L (105757785): cell surface glycoprotein CD200 receptor [K21668]

Name of this pathway: Kaposi sarcoma-associated herpesvirus infection - Odobenus rosmarus divergens (Pacific walrus)
KEGG pathway oro05167
Class: Human Diseases > Infectious disease: viral
